Urea cycle in Periophthalmus magnuspinnatus

Class: Nitrogen metabolism. Proteins placed by automatic annotation (unreviewed entries).

Sub-pathway: (N(omega)-L-arginino)succinate from L-aspartate and L-citrulline
Step 1 of 1: argininosuccinate synthase (EC 6.3.4.5). Genes: ass (A0A191XXA4)
  L-citrulline + L-aspartate + ATP = 2-(N(omega)-L-arginino)succinate + AMP + diphosphate + H(+) [RHEA:10932]

Sub-pathway: L-ornithine and urea from L-arginine
Step 1 of 1: arginase (EC 3.5.3.1). Genes: ENSPMGG00000001778.1 (A0A3B3ZBN1)
  L-arginine + H2O = urea + L-ornithine [RHEA:20569]

Not placed at a step:
Other members. Genes: otc (A0A191XXA9), ENSPMGG00000010762.1 (A0A3B4A7N7), ENSPMGG00000019234.1 (A0A3B4B2I3)
